Phenylacetate degradation in Pseudoduganella guangdongensis

Class: Aromatic compound metabolism. Proteins placed by automatic annotation (unreviewed entries).

Member: phenylacetate--CoA ligase (EC 6.2.1.30). Genes: paaF (GTP41_02215, A0A6N9HDG2)
  2-phenylacetate + ATP + CoA = phenylacetyl-CoA + AMP + diphosphate [RHEA:20956]
